A KEGG organism pathway
Organism: Stenotrophomonas lactitubi (Prokaryotes > Bacteria > other Gammaproteobacteria > Stenotrophomonas)
The steps and any description are KEGG's general ones. This genome's genes are matched to them by orthology.
Only part of this genome's gene assignments is listed here.

[Reaction sequence 1 (genes listed for only part of it)]
1) Acetyl-CoA + Oxaloacetate <=> Citrate. Citrate + CoA <=> Acetyl-CoA + H2O + Oxaloacetate (R00351, EC 2.3.3.5). Catalysed by 2-methylcitrate synthase: prpC (AB9L18_05175).
2) Citrate <=> cis-Aconitate. Citrate <=> cis-Aconitate + H2O (R01325, EC 4.2.1.3). Catalysed by aconitate hydratase 2 / 2-methylisocitrate dehydratase: acnB (AB9L18_10955); aconitate hydratase A / 2-methylisocitrate dehydratase: acnA (AB9L18_10975).
3) cis-Aconitate <=> Isocitrate. Isocitrate <=> cis-Aconitate + H2O (R01900, EC 4.2.1.3). Catalysed by aconitate hydratase 2 / 2-methylisocitrate dehydratase: acnB; aconitate hydratase A / 2-methylisocitrate dehydratase: acnA.
4) Isocitrate => Glyoxylate. Isocitrate <=> Succinate + Glyoxylate (R00479, EC 4.1.3.1). Catalysed by isocitrate/methylisocitrate lyase: aceA (AB9L18_19450).
5) Acetyl-CoA + Glyoxylate <=> (S)-Malate. (S)-Malate + CoA <=> Acetyl-CoA + H2O + Glyoxylate (R00472, EC 2.3.3.9). Catalysed by malate synthase: aceB (AB9L18_19455).
6) (S)-Malate <=> Oxaloacetate. Reaction R00342.

[Further reactions]
  Acetyl-CoA => Acetoacetyl-CoA. 2 Acetyl-CoA <=> CoA + Acetoacetyl-CoA (R00238, EC 2.3.1.9). Catalysed by acetyl-CoA C-acetyltransferase: AB9L18_05550.
  2-Phosphoglycolate => Glycolate. 2-Phosphoglycolate + H2O <=> Glycolate + Orthophosphate (R01334, EC 3.1.3.18). Catalysed by phosphoglycolate phosphatase: gph (AB9L18_17865).
  Hydrogen peroxide => Oxygen. 2 Hydrogen peroxide <=> Oxygen + 2 H2O (R00009, EC 1.11.1.6). Catalysed by catalase: AB9L18_05300.
  Glycine => L-Serine. 5,10-Methylenetetrahydrofolate + Glycine + H2O <=> Tetrahydrofolate + L-Serine (R00945, EC 2.1.2.1). Catalysed by glycine hydroxymethyltransferase: glyA (AB9L18_17355).
  Glycine => Ammonia. Glycine + Tetrahydrofolate + NAD+ <=> 5,10-Methylenetetrahydrofolate + Ammonia + CO2 + NADH + H+ (R01221, EC 1.4.1.27). Catalysed by glycine cleavage system P protein (glycine dehydrogenase): gcvP (AB9L18_05320); dihydrolipoyl dehydrogenase: lpdA (AB9L18_02665), lpdA (AB9L18_07300); glycine cleavage system T protein (aminomethyltransferase): gcvT (AB9L18_04945); glycine cleavage system H protein: gcvH (AB9L18_04950).
  N-Formylderivatives => Formate. N-Formyl-L-glutamate + H2O <=> Formate + L-Glutamate (R00525, EC 3.5.1.68). Catalysed by N-formylglutamate deformylase: hutG (AB9L18_07715).
  N-Formylderivatives => Formate. 10-Formyltetrahydrofolate + H2O <=> Formate + Tetrahydrofolate (R00944, EC 3.5.1.10). Catalysed by formyltetrahydrofolate deformylase: purU (AB9L18_19335).

This pathway is Glyoxylate and dicarboxylate metabolism - Stenotrophomonas lactitubi.
KEGG pathway slab00630
Class: Metabolism > Carbohydrate metabolism

[Modules complete in this genome]
  Glyoxylate cycle (M00012)
  Glycine cleavage system (M00621)
